Chorismate biosynthesis in Candidatus Nitrospira inopinata

Class: Metabolic intermediate biosynthesis. Proteins placed by automatic annotation (unreviewed entries).

Sub-pathway: chorismate from D-erythrose 4-phosphate and phosphoenolpyruvate
Step 1 of 7: 3-deoxy-7-phosphoheptulonate synthase (EC 2.5.1.54). Genes: aroF (NITINOP_2353, A0A0S4KVG8)
  D-erythrose 4-phosphate + phosphoenolpyruvate + H2O = 7-phospho-2-dehydro-3-deoxy-D-arabino-heptonate + phosphate [RHEA:14717]
Step 2 of 7: 3-dehydroquinate synthase (EC 4.2.3.4). Genes: aroB (NITINOP_1773, A0A0S4KQN2)
  7-phospho-2-dehydro-3-deoxy-D-arabino-heptonate = 3-dehydroquinate + phosphate [RHEA:21968]
Step 3 of 7: 3-dehydroquinate dehydratase (EC 4.2.1.10). Genes: aroQ (NITINOP_2780, A0A0S4KWZ7)
  3-dehydroquinate = 3-dehydroshikimate + H2O [RHEA:21096]
Step 4 of 7: shikimate dehydrogenase (NADP(+)) (EC 1.1.1.25). Genes: aroE (NITINOP_1310, A0A0S4KSJ4)
  shikimate + NADP(+) = 3-dehydroshikimate + NADPH + H(+) [RHEA:17737]
Step 5 of 7: shikimate kinase (EC 2.7.1.71). Genes: aroK (NITINOP_1311, A0A0S4KT11)
  shikimate + ATP = 3-phosphoshikimate + ADP + H(+) [RHEA:13121]
Step 7 of 7: chorismate synthase (EC 4.2.3.5). Genes: aroC (NITINOP_1831, A0A0S4KWC5)
  5-O-(1-carboxyvinyl)-3-phosphoshikimate = chorismate + phosphate [RHEA:21020]
